Pathway: Phosphatidylinositol signaling system - Sciurus carolinensis (gray squirrel)
KEGG pathway ncar04070
Organism: Sciurus carolinensis (gray squirrel) (Eukaryotes > Animals > Mammals > Rodents)
The steps and any description are KEGG's general ones. This genome's genes are matched to them by orthology.
Class: Environmental Information Processing > Signal transduction

[Reactions]
  1D-myo-Inositol 3-phosphate => myo-Inositol. 1D-myo-Inositol 3-phosphate + H2O <=> myo-Inositol + Orthophosphate (R01187, EC 3.1.3.25). Catalysed by myo-inositol-1(or 4)-monophosphatase: Impa1 (124958718), Impa2 (124965717).
  myo-Inositol + CDP-diacylglycerol => 1-Phosphatidyl-D-myo-inositol. CDP-diacylglycerol + myo-Inositol <=> CMP + 1-Phosphatidyl-D-myo-inositol (R01802, EC 2.7.8.11). Catalysed by CDP-diacylglycerol--inositol 3-phosphatidyltransferase: Cdipt (124970688).
  1-Phosphatidyl-D-myo-inositol => 1,2-Diacyl-sn-glycerol + Inositol 1-phosphate. 1-Phosphatidyl-D-myo-inositol + H2O <=> Inositol 1-phosphate + 1,2-Diacyl-sn-glycerol (R03332, EC 3.1.4.11). Catalysed by phosphatidylinositol phospholipase C, gamma-1: Plcg1 (124977089); phosphatidylinositol phospholipase C, delta: Plcd1 (124969395), Plcd4 (124979007), Plcd3 (124981303); phosphatidylinositol phospholipase C, beta: Plcb3 (124959812), Plcb4 (124972679), Plcb1 (124976705), Plcb2 (124977474); phosphatidylinositol phospholipase C, gamma-2: Plcg2 (124966613); phosphatidylinositol phospholipase C, epsilon: Plce1 (124984889); phosphatidylinositol phospholipase C, zeta: Plcz1 (124982822).
  Inositol 1-phosphate => myo-Inositol. Inositol 1-phosphate + H2O <=> myo-Inositol + Orthophosphate (R01185, EC 3.1.3.25). Catalysed by myo-inositol-1(or 4)-monophosphatase: Impa1, Impa2.
  1,2-Diacyl-sn-glycerol => Phosphatidate. ATP + 1,2-Diacyl-sn-glycerol <=> ADP + Phosphatidate (R02240, EC 2.7.1.107). Catalysed by diacylglycerol kinase (ATP): Dgkz (124958295), Dgkk (124972550), Dgkd (124980607), Dgke (124980768), Dgka (124982033), Dgkh (124984733), Dgkb (124990745), Dgki (124990880), Dgkg (124992678), Dgkq (124994443).
  Phosphatidate => CDP-diacylglycerol. CTP + Phosphatidate <=> Diphosphate + CDP-diacylglycerol (R01799, EC 2.7.7.41). Catalysed by phosphatidate cytidylyltransferase: Cds2 (124976150), Cds1 (124994606).
  1-Phosphatidyl-D-myo-inositol => 1-Phosphatidyl-1D-myo-inositol 4-phosphate. ATP + 1-Phosphatidyl-D-myo-inositol <=> ADP + 1-Phosphatidyl-1D-myo-inositol 4-phosphate (R03361, EC 2.7.1.67). Catalysed by phosphatidylinositol 4-kinase A: Pi4ka (124990323); phosphatidylinositol 4-kinase type 2: Pi4k2a (124984722), Pi4k2b (124994947); phosphatidylinositol 4-kinase B: Pi4kb (124980589).
  1-Phosphatidyl-1D-myo-inositol 4-phosphate => 1-Phosphatidyl-D-myo-inositol 4,5-bisphosphate. ATP + 1-Phosphatidyl-1D-myo-inositol 4-phosphate <=> ADP + 1-Phosphatidyl-D-myo-inositol 4,5-bisphosphate (R03469, EC 2.7.1.68). Catalysed by 1-phosphatidylinositol-4-phosphate 5-kinase: Pip5k1b (124964293), Pip5k1c (124968452), Pip5k1a (124982128), 124985152.
  1-Phosphatidyl-D-myo-inositol 4,5-bisphosphate => D-myo-Inositol 1,4,5-trisphosphate + 1,2-Diacyl-sn-glycerol. 1-Phosphatidyl-D-myo-inositol 4,5-bisphosphate + H2O <=> D-myo-Inositol 1,4,5-trisphosphate + 1,2-Diacyl-sn-glycerol (R03435, EC 3.1.4.11). Catalysed by phosphatidylinositol phospholipase C, gamma-1: Plcg1; phosphatidylinositol phospholipase C, delta: Plcd1, Plcd4, Plcd3; phosphatidylinositol phospholipase C, beta: Plcb3, Plcb4, Plcb1, Plcb2; phosphatidylinositol phospholipase C, gamma-2: Plcg2; phosphatidylinositol phospholipase C, epsilon: Plce1; phosphatidylinositol phospholipase C, zeta: Plcz1.
  D-myo-Inositol 1,4,5-trisphosphate => 1D-myo-Inositol 1,4-bisphosphate. D-myo-Inositol 1,4,5-trisphosphate + H2O <=> 1D-myo-Inositol 1,4-bisphosphate + Orthophosphate (R03394, EC 3.1.3.56). Catalysed by inositol polyphosphate 5-phosphatase INPP5A: Inpp5a (124985368).
  1D-myo-Inositol 1,4-bisphosphate => myo-Inositol 4-phosphate. 1D-myo-Inositol 1,3,4-trisphosphate + H2O <=> D-myo-Inositol 3,4-bisphosphate + Orthophosphate (R03427, EC 3.1.3.57). Catalysed by inositol polyphosphate 1-phosphatase: Inpp1 (124981282).
  myo-Inositol 4-phosphate => myo-Inositol. myo-Inositol 4-phosphate + H2O <=> myo-Inositol + Orthophosphate (R01186, EC 3.1.3.25). Catalysed by myo-inositol-1(or 4)-monophosphatase: Impa1, Impa2.
  D-myo-Inositol 1,4,5-trisphosphate => 1D-myo-Inositol 1,3,4,5-tetrakisphosphate. ATP + D-myo-Inositol 1,4,5-trisphosphate <=> ADP + 1D-myo-Inositol 1,3,4,5-tetrakisphosphate (R03433, EC 2.7.1.127). Catalysed by 1D-myo-inositol-triphosphate 3-kinase: Itpkb (124961559), Itpkc (124966529), Itpka (124977305).
  1D-myo-Inositol 1,3,4,5-tetrakisphosphate => 1D-myo-Inositol 1,3,4-trisphosphate. 1D-myo-Inositol 1,3,4,5-tetrakisphosphate + H2O <=> 1D-myo-Inositol 1,3,4-trisphosphate + Orthophosphate (R03430, EC 3.1.3.56). Catalysed by inositol polyphosphate 5-phosphatase INPP5A: Inpp5a.
  1D-myo-Inositol 1,3,4-trisphosphate => D-myo-Inositol 3,4-bisphosphate. 1D-myo-Inositol 1,4-bisphosphate + H2O <=> myo-Inositol 4-phosphate + Orthophosphate (R03393, EC 3.1.3.57). Catalysed by inositol polyphosphate 1-phosphatase: Inpp1.
  1D-myo-Inositol 1,3,4-trisphosphate => 1D-myo-Inositol 1,3,4,6-tetrakisphosphate. ATP + 1D-myo-Inositol 1,3,4-trisphosphate <=> ADP + 1D-myo-Inositol 1,3,4,6-tetrakisphosphate (R03429, EC 2.7.1.159). Catalysed by inositol-1,3,4-trisphosphate 5/6-kinase / inositol-tetrakisphosphate 1-kinase: Itpk1 (124977037).
  1D-myo-Inositol 1,3,4,6-tetrakisphosphate => 1D-myo-Inositol 1,3,4,5,6-pentakisphosphate. ATP + 1D-myo-Inositol 1,3,4,6-tetrakisphosphate <=> ADP + 1D-myo-Inositol 1,3,4,5,6-pentakisphosphate (R03478, EC 2.7.1.140). Catalysed by inositol-polyphosphate multikinase: 124974079, Ipmk (124984625).
  1D-myo-Inositol 1,3,4,5,6-pentakisphosphate => Phytic acid. Phytic acid + ADP <=> 1D-myo-Inositol 1,3,4,5,6-pentakisphosphate + ATP (R05202, EC 2.7.1.158). Catalysed by inositol-pentakisphosphate 2-kinase: Ippk (124965268).
  Phytic acid => 1-Diphosinositol pentakisphosphate. ATP + Phytic acid <=> ADP + 1-Diphosinositol pentakisphosphate (R05799, EC 2.7.4.24). Catalysed by inositol-hexakisphosphate/diphosphoinositol-pentakisphosphate 1-kinase: Ppip5k1 (124976678), Ppip5k2 (124986660).
  1-Diphosinositol pentakisphosphate => 1D-myo-Inositol 1,5-bis(diphosphate) 2,3,4,6-tetrakisphosphate. ATP + 1-Diphosinositol pentakisphosphate <=> ADP + 1D-myo-Inositol 1,5-bis(diphosphate) 2,3,4,6-tetrakisphosphate (R10548, EC 2.7.4.21). Catalysed by inositol-hexakisphosphate 5-kinase: Ip6k3 (124989732), 124990679, Ip6k1 (124992939), Ip6k2 (124993214).
  Phytic acid => 5-PP-InsP5. ATP + Phytic acid <=> ADP + 5-PP-InsP5 (R09087, EC 2.7.4.21). Catalysed by inositol-hexakisphosphate 5-kinase: Ip6k3, 124990679, Ip6k1, Ip6k2.
  5-PP-InsP5 => 1D-myo-Inositol 1,5-bis(diphosphate) 2,3,4,6-tetrakisphosphate. ATP + 5-PP-InsP5 <=> ADP + 1D-myo-Inositol 1,5-bis(diphosphate) 2,3,4,6-tetrakisphosphate (R08964, EC 2.7.4.24). Catalysed by inositol-hexakisphosphate/diphosphoinositol-pentakisphosphate 1-kinase: Ppip5k1, Ppip5k2.
  1D-myo-Inositol 1,3,4-trisphosphate => D-myo-Inositol 1,3-bisphosphate. 1D-myo-Inositol 1,3,4-trisphosphate + H2O <=> D-myo-Inositol 1,3-bisphosphate + Orthophosphate (R10950, EC 3.1.3.66). Catalysed by inositol polyphosphate-4-phosphatase: Inpp4a (124963695), Inpp4b (124994423).
  D-myo-Inositol 1,3-bisphosphate => Inositol 1-phosphate. D-myo-Inositol 1,3-bisphosphate + H2O <=> Inositol 1-phosphate + Orthophosphate (R03330, EC 3.1.3.64). Catalysed by myotubularin: Mtm1 (124971744).
  1D-myo-Inositol 1,3,4,5-tetrakisphosphate => 1D-myo-Inositol 1,3,4,5,6-pentakisphosphate. ATP + 1D-myo-Inositol 1,3,4,5-tetrakisphosphate <=> ADP + 1D-myo-Inositol 1,3,4,5,6-pentakisphosphate (R10953, EC 2.7.1.151). Catalysed by inositol-polyphosphate multikinase: 124974079, Ipmk.
  D-myo-Inositol 1,4,5-trisphosphate => 1D-myo-Inositol 1,4,5,6-tetrakisphosphate. ATP + D-myo-Inositol 1,4,5-trisphosphate <=> ADP + 1D-myo-Inositol 1,4,5,6-tetrakisphosphate (R05800, EC 2.7.1.151). Catalysed by inositol-polyphosphate multikinase: 124974079, Ipmk.
  1D-myo-Inositol 1,4,5,6-tetrakisphosphate => 1D-myo-Inositol 1,3,4,5,6-pentakisphosphate. ATP + 1D-myo-Inositol 1,4,5,6-tetrakisphosphate <=> ADP + 1D-myo-Inositol 1,3,4,5,6-pentakisphosphate (R05801, EC 2.7.1.151). Catalysed by inositol-polyphosphate multikinase: 124974079, Ipmk.
  1-Phosphatidyl-D-myo-inositol 4,5-bisphosphate => 1-Phosphatidyl-1D-myo-inositol 4-phosphate. 1-Phosphatidyl-D-myo-inositol 4,5-bisphosphate + H2O <=> 1-Phosphatidyl-1D-myo-inositol 4-phosphate + Orthophosphate (R04404, EC 3.1.3.36). Catalysed by inositol polyphosphate 5-phosphatase INPP5B/F: Ocrl (124972251), 124974979, Inpp5b (124995037); inositol polyphosphate 5-phosphatase INPP5E: Inpp5e (124964352); synaptojanin: Synj2 (124988622), Synj1 (124992668).
  1-Phosphatidyl-1D-myo-inositol 4-phosphate => 1-Phosphatidyl-1D-myo-inositol 3,4-bisphosphate. ATP + 1-Phosphatidyl-1D-myo-inositol 4-phosphate <=> ADP + 1-Phosphatidyl-1D-myo-inositol 3,4-bisphosphate (R05795, EC 2.7.1.154). Catalysed by phosphatidylinositol-4-phosphate 3-kinase: Pik3c2a (124958527), Pik3c2b (124962031), Pik3c2g (124982528); phosphoinositide-3-kinase regulatory subunit alpha/beta/delta: Pik3r2 (124968815), Pik3r1 (124986648).
  1-Phosphatidyl-1D-myo-inositol 3,4-bisphosphate => 1-Phosphatidyl-1D-myo-inositol 3-phosphate. D-myo-Inositol 3,4-bisphosphate + H2O <=> 1D-myo-Inositol 3-phosphate + Orthophosphate (R04372, EC 3.1.3.66). Catalysed by inositol polyphosphate-4-phosphatase: Inpp4a, Inpp4b.
  1-Phosphatidyl-1D-myo-inositol 3-phosphate => 1-Phosphatidyl-D-myo-inositol. 1-Phosphatidyl-1D-myo-inositol 3-phosphate + H2O <=> 1-Phosphatidyl-D-myo-inositol + Orthophosphate (R03363, EC 3.1.3.64, 3.1.3.67). Catalysed by myotubularin: Mtm1; phosphatidylinositol-3,4,5-trisphosphate 3-phosphatase and dual-specificity protein phosphatase PTEN: Pten (124984679).
  1-Phosphatidyl-D-myo-inositol => 1-Phosphatidyl-1D-myo-inositol 3-phosphate. ATP + 1-Phosphatidyl-D-myo-inositol <=> ADP + 1-Phosphatidyl-1D-myo-inositol 3-phosphate (R03362, EC 2.7.1.137, 2.7.1.154). Catalysed by phosphatidylinositol 3-kinase: Pik3c3 (124965428); phosphatidylinositol-4-phosphate 3-kinase: Pik3c2a, Pik3c2b, Pik3c2g; phosphoinositide-3-kinase regulatory subunit alpha/beta/delta: Pik3r2, Pik3r1.
  1-Phosphatidyl-1D-myo-inositol 3-phosphate => 1-Phosphatidyl-1D-myo-inositol 3,5-bisphosphate. ATP + 1-Phosphatidyl-1D-myo-inositol 3-phosphate <=> ADP + 1-Phosphatidyl-1D-myo-inositol 3,5-bisphosphate (R05802, EC 2.7.1.150). Catalysed by 1-phosphatidylinositol-3-phosphate 5-kinase: Pikfyve (124979871).
  1-Phosphatidyl-1D-myo-inositol 3,5-bisphosphate => 1-Phosphatidyl-1D-myo-inositol 5-phosphate. 1-Phosphatidyl-1D-myo-inositol 3,5-bisphosphate + H2O <=> 1-Phosphatidyl-1D-myo-inositol 5-phosphate + Orthophosphate (R10928, EC 3.1.3.95). Catalysed by myotubularin: Mtm1; myotubularin-related protein 1/2: Mtmr2 (124958572), Mtmr1 (124971743); myotubularin-related protein 3/4: Mtmr4 (124980214), Mtmr3 (124990378); myotubularin-related protein 6/7/8: Mtmr8 (124972443), Mtmr7 (124983052), Mtmr6 (124985180); myotubularin-related protein 14: Mtmr14 (124971017).
  1-Phosphatidyl-1D-myo-inositol 5-phosphate => 1-Phosphatidyl-D-myo-inositol 4,5-bisphosphate. ATP + 1-Phosphatidyl-1D-myo-inositol 5-phosphate <=> ADP + 1-Phosphatidyl-D-myo-inositol 4,5-bisphosphate (R05803, EC 2.7.1.149). Catalysed by 1-phosphatidylinositol-5-phosphate 4-kinase: Pip4k2a (124961635), Pip4k2b (124980426), Pip4k2c (124982293).
  1-Phosphatidyl-D-myo-inositol 4,5-bisphosphate => Phosphatidylinositol-3,4,5-trisphosphate. ATP + 1-Phosphatidyl-D-myo-inositol 4,5-bisphosphate <=> ADP + Phosphatidylinositol-3,4,5-trisphosphate (R04545, EC 2.7.1.153). Catalysed by phosphatidylinositol-4,5-bisphosphate 3-kinase catalytic subunit alpha/beta/delta: Pik3cd (124963509), Pik3cb (124993166), Pik3ca (124993330); phosphoinositide-3-kinase regulatory subunit alpha/beta/delta: Pik3r2, Pik3r1.
  Phosphatidylinositol-3,4,5-trisphosphate => 1-Phosphatidyl-D-myo-inositol 4,5-bisphosphate. Phosphatidylinositol-3,4,5-trisphosphate + H2O <=> 1-Phosphatidyl-D-myo-inositol 4,5-bisphosphate + Orthophosphate (R04513, EC 3.1.3.67). Catalysed by phosphatidylinositol-3,4,5-trisphosphate 3-phosphatase and dual-specificity protein phosphatase PTEN: Pten.
  1-Phosphatidyl-D-myo-inositol 4,5-bisphosphate => 1-Phosphatidyl-1D-myo-inositol 5-phosphate. 1-Phosphatidyl-D-myo-inositol 4,5-bisphosphate + H2O <=> 1-Phosphatidyl-1D-myo-inositol 5-phosphate + Orthophosphate (R08981, EC 3.1.3.78). Catalysed by phosphatidylinositol-4,5-bisphosphate 4-phosphatase: Pip4p1 (124976820), Pip4p2 (124979632).
  Phosphatidylinositol-3,4,5-trisphosphate => 1-Phosphatidyl-1D-myo-inositol 3,4-bisphosphate. Phosphatidylinositol-3,4,5-trisphosphate + H2O <=> 1-Phosphatidyl-1D-myo-inositol 3,4-bisphosphate + Orthophosphate (R09827, EC 3.1.3.36, 3.1.3.86). Catalysed by inositol polyphosphate 5-phosphatase INPP5B/F: Ocrl, 124974979, Inpp5b; phosphatidylinositol-3,4,5-trisphosphate 5-phosphatase 1: Inpp5d (124980338); phosphatidylinositol-3,4,5-trisphosphate 5-phosphatase 2: Inppl1 (124959991); inositol polyphosphate 5-phosphatase INPP5E: Inpp5e; synaptojanin: Synj2, Synj1.
  1-Phosphatidyl-1D-myo-inositol 3,4-bisphosphate => 1-Phosphatidyl-1D-myo-inositol 4-phosphate. 1-Phosphatidyl-1D-myo-inositol 3,4-bisphosphate + H2O <=> 1-Phosphatidyl-1D-myo-inositol 4-phosphate + Orthophosphate (R06875, EC 3.1.3.64). Catalysed by myotubularin: Mtm1.
  1-Phosphatidyl-1D-myo-inositol 4-phosphate => 1,2-Diacyl-sn-glycerol + 1D-myo-Inositol 1,4-bisphosphate. 1-Phosphatidyl-1D-myo-inositol 4-phosphate + H2O <=> 1D-myo-Inositol 1,4-bisphosphate + 1,2-Diacyl-sn-glycerol (R10952, EC 3.1.4.11). Catalysed by phosphatidylinositol phospholipase C, gamma-1: Plcg1; phosphatidylinositol phospholipase C, delta: Plcd1, Plcd4, Plcd3; phosphatidylinositol phospholipase C, beta: Plcb3, Plcb4, Plcb1, Plcb2; phosphatidylinositol phospholipase C, gamma-2: Plcg2; phosphatidylinositol phospholipase C, epsilon: Plce1; phosphatidylinositol phospholipase C, zeta: Plcz1.
  1-Phosphatidyl-1D-myo-inositol 4-phosphate => 1-Phosphatidyl-D-myo-inositol. 1-Phosphatidyl-1D-myo-inositol 4-phosphate + H2O <=> 1-Phosphatidyl-D-myo-inositol + Orthophosphate (R11680, EC 3.1.3.-). Catalysed by phosphatidylinositol 4-phosphatase: Sacm1l (124968324); phosphatidylinositol 4-phosphatase: Inpp5f (124984375).
  1-Phosphatidyl-D-myo-inositol => 1-Phosphatidyl-1D-myo-inositol 5-phosphate. ATP + 1-Phosphatidyl-D-myo-inositol <=> ADP + 1-Phosphatidyl-1D-myo-inositol 5-phosphate (R10951, EC 2.7.1.150). Catalysed by 1-phosphatidylinositol-3-phosphate 5-kinase: Pikfyve.

[Other genes on the map]
  124962006: calmodulin-like [K02183]
  124962112: calmodulin-A-like [K02183]
  Calml3 (124962222): calmodulin-like protein 3 [K02183]
  Calm2 (124963056): calmodulin-1 [K02183]
  Calm3 (124967357): calmodulin-1 [K02183]
  Calml6 (124967948): calmodulin-like protein 6 [K02183]
  Calm1 (124976085): calmodulin-1 [K02183]
  Calml4 (124976834): LOW QUALITY PROTEIN: calmodulin-like protein 4 [K02183]
  Prkca (124979014): protein kinase C alpha type isoform X1 [K02677; EC 2.7.11.13]
  Itpr1 (124970932): inositol 1,4,5-trisphosphate receptor type 1 isoform X1 [K04958]
  Itpr2 (124983533): inositol 1,4,5-triphosphate receptor type 2 [K04959]
  Itpr3 (124988553): inositol 1,4,5-trisphosphate receptor type 3 [K04960]
  Bpnt2 (124985638): Golgi-resident adenosine 3',5'-bisphosphate 3'-phosphatase isoform X1 [K15759; EC 3.1.3.7]
  Prkcb (124970211): LOW QUALITY PROTEIN: protein kinase C beta type-like [K19662; EC 2.7.11.13]
  Prkcg (124967611): protein kinase C gamma type [K19663; EC 2.7.11.13]
